AMP biosynthesis via de novo pathway in Sulfitobacter undariae

Class: Purine metabolism. Proteins placed by automatic annotation (unreviewed entries).

Sub-pathway: AMP from IMP
Step 1 of 2: adenylosuccinate synthase (EC 6.3.4.4). Genes: purA (GGR95_000606, A0A7W6GZG4)
  IMP + L-aspartate + GTP = N(6)-(1,2-dicarboxyethyl)-AMP + GDP + phosphate + 2 H(+) [RHEA:15753]
Step 2 of 2: adenylosuccinate lyase (EC 4.3.2.2). Genes: GGR95_003024 (A0A7W6ECQ2)
  N(6)-(1,2-dicarboxyethyl)-AMP = fumarate + AMP [RHEA:16853]
  (2S)-2-[5-amino-1-(5-phospho-beta-D-ribosyl)imidazole-4-carboxamido]succinate = 5-amino-1-(5-phospho-beta-D-ribosyl)imidazole-4-carboxamide + fumarate [RHEA:23920]
